Amino acids and related molecules in Jiangella muralis DSM 45357
Subsystem of EMBL GEMs Jiangella muralis DSM 45357, a genome-scale metabolic model of Jiangella muralis DSM 45357. It holds 7 reactions and 7 genes.
The model file names no subsystems; reactions are grouped by the subsystem or pathway that their identifiers have in BiGG, VMH, KEGG or MetaCyc, so a group may be only a fragment of its pathway.

reaction | equation | compartment | EC | gene rule | PMID
Arginase | L-Arginine + H2O → Urea + L Ornithine | cytosol | 3.5.3.1 | WP_083459022.1 | -
Ornithine transaminase | 2-Oxoglutarate + L Ornithine → L-Glutamate + L-Glutamate 5-semialdehyde | cytosol | 2.6.1.13 | WP_053204632.1 | -
D alanyl aminopeptidase | D-Alanyl-D-alanine + H2O → 2 D-Alanine | extracellular space | 3.4.13.22 | WP_053206808.1 | -
Dihydroxy acid dehydratase  2 3 dihydroxy 3 methylpentanoate | (R)-2,3-Dihydroxy-3-methylpentanoate → H2O + R 2 Oxo 3 methylpentanoate | cytosol | - | WP_053206694.1 | -
Isoleucine dehydrogenase | H2O + L-Isoleucine + NAD+ ⇌ H+ + NADH + Ammonium + R 2 Oxo 3 methylpentanoate | cytosol | 1.4.1.20, 1.4.1.9 | WP_053204537.1 | -
Gamma glutamyltransferase | Reduced glutathione + H2O ⇌ Cys-Gly + L-Glutamate | extracellular space | 3.4.19, 3.4.19.13 | WP_083460136.1 | -
Imidazolonepropionase | H2O + 4-Imidazolone-5-propanoate → N-Formimidoyl-L-glutamate | cytosol | 3.5.2, 3.5.2.7 | WP_053204875.1 | -

Genes: WP_083459022.1, WP_053206808.1, WP_053206694.1, WP_083460136.1, WP_053204537.1, WP_053204875.1, WP_053204632.1